Organism: Xenorhabdus vietnamensis. Proteins placed by automatic annotation (unreviewed entries).

Sub-pathway: AMP from ADP
Step 1 of 1: adenylate kinase (EC 2.7.4.3). Genes: adk (Xvie_00240, A0A1Y2SI91)
  AMP + ATP = 2 ADP [RHEA:12973]

Sub-pathway: AMP from adenine
Step 1 of 1: adenine phosphoribosyltransferase (EC 2.4.2.7). Genes: apt (Xvie_00235, A0A1Y2SLF3)
  AMP + diphosphate = 5-phospho-alpha-D-ribose 1-diphosphate + adenine [RHEA:16609]

Pathway: AMP biosynthesis via salvage pathway (purine metabolism) in Xenorhabdus vietnamensis.
